Inositol phosphate metabolism - Acidiferrobacter sp. SPIII_3
KEGG pathway acii00562
Organism: Acidiferrobacter sp. SPIII_3 (Prokaryotes > Bacteria > other Gammaproteobacteria > Acidiferrobacter)
Projected from a reference pathway through KEGG orthologs, so not all of it need apply to this organism.
Class: Metabolism > Carbohydrate metabolism

[Reactions]
1D-myo-Inositol 3-phosphate => myo-Inositol. 1D-myo-Inositol 3-phosphate + H2O <=> myo-Inositol + Orthophosphate (R01187, EC 3.1.3.25). Catalysed by myo-inositol-1(or 4)-monophosphatase: C4901_10880, C4901_14490.
Inositol 1-phosphate => myo-Inositol. Inositol 1-phosphate + H2O <=> myo-Inositol + Orthophosphate (R01185, EC 3.1.3.25). Catalysed by myo-inositol-1(or 4)-monophosphatase: C4901_10880, C4901_14490.
Glycerone phosphate => D-Glyceraldehyde 3-phosphate. D-Glyceraldehyde 3-phosphate <=> Glycerone phosphate (R01015, EC 5.3.1.1). Catalysed by triosephosphate isomerase (TIM): C4901_04540.
myo-Inositol 4-phosphate => myo-Inositol. myo-Inositol 4-phosphate + H2O <=> myo-Inositol + Orthophosphate (R01186, EC 3.1.3.25). Catalysed by myo-inositol-1(or 4)-monophosphatase: C4901_10880, C4901_14490.
